Pathway: Taurine and hypotaurine metabolism - Rhodobacter xanthinilyticus
KEGG pathway rhp00430
Organism: Rhodobacter xanthinilyticus (Prokaryotes > Bacteria > Alphaproteobacteria > Rhodobacter)
The steps and any description are KEGG's general ones. This genome's genes are matched to them by orthology.
Class: Metabolism > Metabolism of other amino acids

## Phosphate acetyltransferase-acetate kinase pathway, acetyl-CoA => acetate (module M00579, complete in this genome)
(1) Acetyl-CoA <=> Acetyl phosphate. Acetyl-CoA + Orthophosphate <=> CoA + Acetyl phosphate (R00230, EC 2.3.1.8). Catalysed by phosphate acetyltransferase: LPB142_15875.
(2) Acetyl phosphate <=> Acetate. ATP + Acetate <=> ADP + Acetyl phosphate (R00315, EC 2.7.2.1). Catalysed by acetate kinase: LPB142_11040.

## Further reactions
Sulfoacetaldehyde => Acetyl phosphate + Sulfite. Sulfoacetaldehyde + Orthophosphate <=> Acetyl phosphate + Sulfite (R05651, EC 2.3.3.15). Catalysed by sulfoacetaldehyde acetyltransferase: LPB142_15885.
Taurine => Sulfoacetaldehyde. Taurine + H2O + 2 Ferricytochrome c <=> Sulfoacetaldehyde + Ammonia + 2 Ferrocytochrome c + 2 H+ (R01685, EC 1.4.2.-). Catalysed by taurine dehydrogenase small subunit: LPB142_15895; taurine dehydrogenase large subunit: LPB142_15890.
Taurine + Pyruvate <=> Sulfoacetaldehyde + L-Alanine (R05652, EC 2.6.1.77). Catalysed by taurine-pyruvate aminotransferase: LPB142_00195.
L-Alanine <=> Pyruvate. L-Alanine + NAD+ + H2O <=> Pyruvate + Ammonia + NADH + H+ (R00396, EC 1.4.1.1). Catalysed by alanine dehydrogenase: LPB142_15155.

## Compounds on the reference map, across all species
Pyruvate; Acetyl-CoA; L-Glutamate; 2-Oxoglutarate; Acetate; L-Alanine; Acetaldehyde; Sulfite; L-Cysteine; Acetyl phosphate; Taurine; L-Cysteate; Hypotaurine; Sulfoacetaldehyde; 3-Sulfino-L-alanine; Cysteamine; Taurocyamine; N-Phosphotaurocyamine; Taurocholate; 2-Hydroxyethanesulfonate; 5-L-Glutamyl-taurine; Aminoacetaldehyde; Sulfoacetate; Sulfoacetyl-CoA

## Modules complete in this genome
Phosphate acetyltransferase-acetate kinase pathway, acetyl-CoA => acetate (M00579)

## Related pathways
Cysteine and methionine metabolism; Cyanoamino acid metabolism; Glutathione metabolism; Pyruvate metabolism; Sulfur metabolism
